Organism: Vaccinium macrocarpon
Source: MapMan bin assignment (PLAZA 5.0)

Genes assigned to this bin (2):
- vmacro03650
- vmacro03839

MapMan bin: Nucleotide metabolism > purines > ribonucleotide (RN) anabolism > glycinamide RN transformylase
Identifier: 6.1.1.3
Parent bin: Nucleotide metabolism > purines > ribonucleotide (RN) anabolism
